UDP-N-acetyl-alpha-D-glucosamine biosynthesis in Paraburkholderia lycopersici

Class: Nucleotide-sugar biosynthesis. Proteins placed by automatic annotation (unreviewed entries).

Sub-pathway: UDP-N-acetyl-alpha-D-glucosamine from N-acetyl-alpha-D-glucosamine 1-phosphate
Step 1 of 1: UDP-N-acetylglucosamine diphosphorylase (EC 2.7.7.23); glucosamine-1-phosphate N-acetyltransferase (EC 2.3.1.157). Genes: glmU (SAMN05421548_11629, A0A1G6SYP3)
  N-acetyl-alpha-D-glucosamine 1-phosphate + UTP + H(+) = UDP-N-acetyl-alpha-D-glucosamine + diphosphate [RHEA:13509]
  alpha-D-glucosamine 1-phosphate + acetyl-CoA = N-acetyl-alpha-D-glucosamine 1-phosphate + CoA + H(+) [RHEA:13725]
